Clusters of the STRING functional association network
Organism: Escherichia coli UMN026

C4-dicarboxylate transmembrane transporter activity, and Sporulation: dcuC, dcuD, dctA, dcuB, dcuR, dcuS, dcuA, iadA, yjiG, yjiH
C4-dicarboxylate transmembrane transporter activity, and Single cache domain 3: dcuC, dctA, dcuB, dcuR, dcuS
Mixed, incl. rRNA modification, and GTP binding domain: rluA, thiI, crcB, rlpA, ybeA, ybeB, miaB, cmk, yccW, rluC, ychF, pth, rluB, ydaO, yebU, rsuA, truA, trmC, der, yfgB, rluD, truD, rumA, obgE, fmt, rsmB, trmE, gidB, gidA, yihA, priA, yjbC, rlmB, yjgA
Sporulation, and C4-dicarboxylate transmembrane transporter activity: dcuD, dcuA, iadA, yjiG, yjiH
Amidohydrolase, and Methylguanine DNA methyltransferase, ribonuclease-like domain: ogt, abgT, abgB, abgA, abgR
Mixed, incl. Pseudouridine synthase activity, and GTP binding domain: rluA, rlpA, ybeA, ybeB, cmk, ychF, pth, rluB, rsuA, truA, trmC, der, rluD, truD, obgE, trmE, gidB, gidA, yihA, yjbC, rlmB, yjgA
Mixed, incl. Iron ion transport, and Siderophore metabolic process: fhuA, fhuC, fhuD, fhuB, btuF, CAR11552.1, entD, fepA, fes, ybdZ, entF, fepC, fepG, fepD, ybdA, fepB, entC, entE, entB, entA, ybdB, ybiI, ybiX, fiu, fhuE, CAR12547.1, tonB, yncD, yncE, btuD, btuC, cirA, CAR14519.1, exbD, exbB, chuS, chuA, chuT, CAR15147.1, CAR15148.1, CAR15149.1, chuU, chuV, fecE, fecD, fecC, fecB, fecA, fecR, fecI, fhuF
Mixed, incl. Siderophore transmembrane transporter activity, and Macrolide metabolic process: fhuA, CAR11552.1, entD, fepA, fes, ybdZ, entF, fepC, fepG, fepD, ybdA, fepB, entC, entE, entB, entA, ybdB, ybiI, ybiX, fiu, fhuE, CAR12547.1, tonB, yncD, yncE, cirA, CAR14519.1, exbD, exbB, fhuF
Mixed, incl. GTP binding domain, and rRNA modification: rlpA, ybeA, ybeB, cmk, ychF, pth, rluB, trmC, der, rluD, obgE, trmE, gidB, gidA, yihA, rlmB, yjgA
Siderophore metabolic process, and Siderophore transmembrane transport: fhuA, entD, fepA, fes, ybdZ, entF, fepC, fepG, fepD, ybdA, fepB, entC, entE, entB, entA, ybdB, fhuE, CAR12547.1, tonB, yncD, yncE, cirA, exbD, exbB, fhuF
Macrolide metabolic process, and Siderophore transmembrane transport: entD, fepA, fes, ybdZ, entF, fepC, fepG, fepD, ybdA, fepB, entC, entE, entB, entA, ybdB, fhuE, cirA
Macrolide metabolic process, and Esterase-like: entD, fepA, fes, ybdZ, entF, entC, entE, entB, entA, ybdB
Macrolide metabolic process: entC, entE, entB, entA, ybdB
Mixed, incl. GTP binding domain, and rRNA (guanine) methyltransferase activity: rlpA, ybeA, ybeB, trmC, rluD, obgE, trmE, gidB, gidA, yihA, rlmB, yjgA
ABC transporter, permease protein, BtuC-like, and Siderophore transmembrane transport: fepC, fepG, fepD, ybdA, fepB
Mixed, incl. rRNA 2-O-methylation, and S4 RNA-binding domain: rluD, obgE, yihA, rlmB, yjgA
Mixed, incl. Bacteriocin transport, and TonB, C-terminal: fhuA, tonB, yncE, exbD, exbB, fhuF
Mixed, incl. Cellular iron ion homeostasis, and ABC transporter, permease protein, BtuC-like: fhuC, fhuD, fhuB, btuF, btuD, btuC, chuS, chuA, chuT, CAR15147.1, CAR15148.1, CAR15149.1, chuU, chuV, fecE, fecD, fecC, fecB, fecA, fecR, fecI
Cellular iron ion homeostasis, and Cobalamin transport: fhuC, fhuD, fhuB, btuF, btuD, btuC, fecE, fecD, fecC, fecB, fecA, fecR, fecI
Cellular iron ion homeostasis: fecE, fecD, fecC, fecB, fecA, fecR, fecI
Cobalamin transport, and Iron ion import across plasma membrane: fhuC, fhuD, fhuB, btuF, btuD, btuC
Mixed, incl. Haemin-degrading HemS.ChuX domain, and FecCD transport family: chuS, chuA, chuT, chuU, chuV
Mixed, incl. Glycerone kinase activity, and Methyltransferase domain: prrA, modD, CAR12697.1, CAR12698.1, CAR12699.1, CAR12700.1, dhaH, dhaL, dhaK, dhaR, yjhU
Mixed, incl. Methyltransferase domain, and Quinolinate phosphoribosyl transferase, N-terminal: prrA, modD, CAR12697.1, CAR12698.1, CAR12699.1, CAR12700.1
Glycerone kinase activity, and Sugar-binding domain, putative: dhaH, dhaL, dhaK, dhaR, yjhU
Mixed, incl. Uracil-DNA glycosylase-like, and Response to nickel cation: ybaN, ydiE, ygjF, yqjH, yqjI
Mixed, incl. Biosynthesis of various secondary metabolites - part 3, and Positive regulation of secretion: yajR, yojI, iutA, iucD, iucC, iucB, iucA, shiF, yqhA, yhgN
Biosynthesis of various secondary metabolites - part 3: iutA, iucD, iucC, iucB, iucA
Menaquinone biosynthesis, and Mandelate racemase / muconate lactonizing enzyme, N-terminal domain: ybaB, ycjG, mpaA, ydiI, ptrB, menE, menC, menB, yfbB, menD, menF, elaD, CAR15583.1, CAR15584.1, menA
Menaquinone biosynthesis: ycjG, mpaA, ydiI, menE, menC, menB, yfbB, menD, menF, menA
Menaquinone biosynthesis: menE, menC, menB, yfbB, menD
Mixed, incl. SEC-C motif, and Di-haem cytochrome, transmembrane: CAR11628.1, sbmA, yaiW, ybaM, int, yceI, yceJ, ychJ, cybB, ydjM, ydjQ, yecA, vsr, dcm, yedJ, yedR, yidA, yjbB
Mixed, incl. SEC-C motif, and PhoU-like domain superfamily: CAR11628.1, sbmA, yaiW, ybaM, int, ychJ, ydjM, ydjQ, yecA, yidA, yjbB
SEC-C motif, and Phage integrase, N-terminal SAM-like domain: ybaM, int, ychJ, yecA, yidA
Mostly uncharacterized, incl. NADP-dependent oxidoreductase domain, and DUF883, C-terminal domain: dkgB, CAR11550.1, CAR11551.1, CAR11554.1, yahO, yajO, ybgS, ybhN, ybhP, ybhQ, dps, ycaC, ycaP, yccJ, wrbA, CAR12396.1, ymdF, msyB, ycgB, ymgE, yciE, yciF, yciG, ydcK, yncG, osmC, ydiZ, yniA, yeaG, yeaH, dsrB, yodD, yedP, yegP, yegS, elaB, yfcD, yfcE, yfcG, CAR13867.1, yfdC, CAR13869.1, ygaU, ygaM, ygdQ, ygdR, tas, yghZ, yghA, yqjC, yqjD, yqjE, yqjK, yhbO, fic, yhfG, yiaG, yjbJ, osmY, ytjA
Mostly uncharacterized, incl. NADP-dependent oxidoreductase domain, and DUF883, C-terminal domain: dkgB, CAR11550.1, CAR11551.1, CAR11554.1, yahO, yajO, ybgS, ybhN, ybhP, ybhQ, dps, ycaC, ycaP, yccJ, wrbA, CAR12396.1, ymdF, msyB, ycgB, ymgE, yciE, yciF, yciG, ydcK, yncG, osmC, ydiZ, yniA, yeaG, yeaH, dsrB, yodD, yedP, yegP, elaB, ygaU, ygaM, ygdQ, ygdR, tas, yghZ, yghA, yqjC, yqjD, yqjE, yqjK, yhbO, fic, yhfG, yiaG, yjbJ, osmY, ytjA
Mostly uncharacterized, incl. DUF883, C-terminal domain, and Ferritin-like: yahO, ybgS, ybhN, ybhP, ybhQ, dps, ycaC, ycaP, yccJ, wrbA, CAR12396.1, ymdF, msyB, ycgB, ymgE, yciE, yciF, yciG, ydcK, yncG, osmC, ydiZ, yniA, yeaG, yeaH, dsrB, yodD, yedP, yegP, elaB, ygaU, ygaM, yghA, yqjC, yqjD, yqjE, yqjK, yhbO, fic, yhfG, yiaG, yjbJ, osmY, ytjA
Mostly uncharacterized, incl. DUF883, C-terminal domain, and BON domain: yahO, ybgS, dps, ycaC, yccJ, wrbA, msyB, ycgB, ydcK, yncG, osmC, ydiZ, yniA, yeaG, yeaH, yegP, elaB, ygaU, ygaM, yghA, yqjC, yqjD, yqjE, yqjK, yhbO, fic, yhfG, yiaG, yjbJ, osmY, ytjA
Mostly uncharacterized, incl. DUF883, C-terminal domain, and OsmC/Ohr family: dps, ycaC, yccJ, wrbA, ycgB, osmC, ydiZ, yniA, yeaG, yeaH, yegP, elaB, ygaU, ygaM, yqjC, yqjD, yqjE, yqjK, fic, yhfG, yiaG
Mixed, incl. DUF883, C-terminal domain, and OsmC/Ohr family: dps, ycaC, yccJ, wrbA, osmC, yegP, elaB, ygaU, ygaM, yqjC, yqjD, yqjE, yqjK, yiaG
